Organism: Halococcus dombrowskii H4, genome GCF_022870485.1 (Euryarchaeota); 7 of 12 orthologous groups of one pathway present.

- MenF, Isochorismate synthase (COG1169; EC 5.4.4.2): MUK72_RS13170 (WP_244701728.1, 446 aa)
- MenD, 2-succinyl-5-enolpyruvyl-6-hydroxy-3-cyclohexene-1-carboxylate synthase (COG1165; EC 2.2.1.9): MUK72_RS13165 (WP_244701726.1, 589 aa)
- MenH, 2-succinyl-6-hydroxy-2,4-cyclohexadiene-1-carboxylate synthase (COG0596; EC 4.2.99.20): MUK72_RS01470 (WP_244703106.1, 297 aa), MUK72_RS03450 (WP_244703978.1, 281 aa), MUK72_RS03605 (WP_244704027.1, 264 aa), MUK72_RS11135 (WP_244700503.1, 318 aa), MUK72_RS12980 (WP_244701609.1, 271 aa), MUK72_RS17235 (WP_244706157.1, 282 aa)
- MenE/FadK, O-succinylbenzoic acid-CoA ligase (COG0318; EC 6.2.1.26): MUK72_RS07150 (WP_244705208.1, 548 aa), MUK72_RS07665 (WP_244698333.1, 490 aa), MUK72_RS08665 (WP_244698987.1, 532 aa), MUK72_RS09270 (WP_244699354.1, 548 aa), MUK72_RS10030 (WP_244699702.1, 535 aa), MUK72_RS10045 (WP_244699711.1, 553 aa), MUK72_RS10500 (WP_244700058.1, 550 aa), MUK72_RS10935 (WP_244700373.1, 538 aa), MUK72_RS11580 (WP_244700784.1, 508 aa), MUK72_RS11825 (WP_244700935.1, 564 aa), MUK72_RS12870 (WP_244701573.1, 234 aa), MUK72_RS17185 (WP_244706139.1, 534 aa), MUK72_RS17195 (WP_244706143.1, 338 aa), MUK72_RS17200 (WP_244706145.1, 77 aa), MUK72_RS17330 (WP_244706186.1, 578 aa), MUK72_RS19955 (WP_244707322.1, 537 aa)
- MenB, 1,4-dihydroxy-2-naphthoyl-CoA synthase (COG0447; EC 4.1.3.36): MUK72_RS13140 (WP_244701706.1, 295 aa)
- FadM, 1,4-dihydroxy-2-naphthoyl-CoA hydrolase (COG0824; EC 3.1.2.28): MUK72_RS17335 (WP_244706188.1, 130 aa)
- MenA, 1,4-dihydroxy-2-naphthoate polyprenyltransferase (COG1575; EC 2.5.1.74): MUK72_RS07675 (WP_244698337.1, 313 aa), MUK72_RS08965 (WP_244699187.1, 283 aa)
Not found in this genome: MenC (COG1441), MqnA (COG1427), Add (COG1816), MtnN (COG0775), MqnD (COG2107)

Pathway or system: Menaquinone biosynthesis.
